Arginine biosynthesis - Lentilactobacillus hilgardii
KEGG pathway lhil00220
Organism: Lentilactobacillus hilgardii (Prokaryotes > Bacteria > Bacilli > Lentilactobacillus)
The steps and any description are KEGG's general ones. This genome's genes are matched to them by orthology.
Class: Metabolism > Amino acid metabolism

## Ornithine biosynthesis, glutamate => ornithine (module M00028, complete in this genome)
1) L-Glutamate => N-Acetyl-L-glutamate. Acetyl-CoA + L-Glutamate <=> CoA + N-Acetyl-L-glutamate (R00259, EC 2.3.1.1). Catalysed by glutamate N-acetyltransferase / amino-acid N-acetyltransferase: argJ (G8J22_02065); N-acetylglutamate synthase: ypeA_2 (G8J22_01465), ypeA_1 (G8J22_00107).
2) N-Acetyl-L-glutamate => N-Acetyl-L-glutamate 5-phosphate. ATP + N-Acetyl-L-glutamate <=> ADP + N-Acetyl-L-glutamate 5-phosphate (R02649, EC 2.7.2.8). Catalysed by acetylglutamate kinase: argB (G8J22_02064).
3) N-Acetyl-L-glutamate 5-phosphate => N-Acetyl-L-glutamate 5-semialdehyde. N-Acetyl-L-glutamate 5-semialdehyde + Orthophosphate + NADP+ <=> N-Acetyl-L-glutamate 5-phosphate + NADPH + H+ (R03443, EC 1.2.1.38). Catalysed by N-acetyl-gamma-glutamyl-phosphate reductase: argC (G8J22_02066).
4) N-Acetyl-L-glutamate 5-semialdehyde => N-Acetylornithine. N-Acetylornithine + 2-Oxoglutarate <=> N-Acetyl-L-glutamate 5-semialdehyde + L-Glutamate (R02283, EC 2.6.1.11). Catalysed by acetylornithine/N-succinyldiaminopimelate aminotransferase: argD (G8J22_02063).
5) N-Acetylornithine <=> L-Ornithine. N-Acetylornithine + L-Glutamate <=> L-Ornithine + N-Acetyl-L-glutamate (R02282, EC 2.3.1.35). Catalysed by glutamate N-acetyltransferase / amino-acid N-acetyltransferase: argJ.

## Arginine biosynthesis, ornithine => arginine (module M00844, complete in this genome)
1) Carbamoyl phosphate + L-Ornithine => L-Citrulline. Carbamoyl phosphate + L-Ornithine <=> Orthophosphate + L-Citrulline (R01398, EC 2.1.3.3). Catalysed by ornithine carbamoyltransferase: arcB (G8J22_00459).
2) L-Citrulline + L-Aspartate => N-(L-Arginino)succinate. ATP + L-Citrulline + L-Aspartate <=> AMP + Diphosphate + N-(L-Arginino)succinate (R01954, EC 6.3.4.5). Catalysed by argininosuccinate synthase: argG (G8J22_01022).
3) N-(L-Arginino)succinate => L-Arginine + Fumarate. N-(L-Arginino)succinate <=> Fumarate + L-Arginine (R01086, EC 4.3.2.1). Catalysed by argininosuccinate lyase: argH (G8J22_01023).

## Ornithine-ammonia cycle (module M00978, partly present)
1) Ammonia => L-Glutamine. ATP + L-Glutamate + Ammonia <=> ADP + Orthophosphate + L-Glutamine (R00253, EC 6.3.1.2). Catalysed by glutamine synthetase: glnA_2 (G8J22_01577), glnA_1 (G8J22_00739).
2) L-Glutamine => Carbamoyl phosphate. 2 ATP + L-Glutamine + HCO3- + H2O <=> 2 ADP + Orthophosphate + L-Glutamate + Carbamoyl phosphate (R00575, EC 6.3.5.5). Catalysed by carbamoyl-phosphate synthase large subunit: carB_2 (G8J22_01453), carB_1 (G8J22_00193); carbamoyl-phosphate synthase small subunit: carA_2 (G8J22_01452), carA_1 (G8J22_00194).
3) Carbamoyl phosphate => L-Citrulline. Reaction R01398 (arcB), as in step 1 of module M00844.
4) L-Citrulline => N-(L-Arginino)succinate. Reaction R01954 (argG), as in step 2 of module M00844.
5) N-(L-Arginino)succinate => L-Arginine. Reaction R01086 (argH), as in step 3 of module M00844.
6) L-Arginine => CO2 + Ammonia. Reaction R13308. No gene is listed for this step.

## Further reactions
- L-Glutamate <=> Ammonia. L-Glutamate + NAD+ + H2O <=> 2-Oxoglutarate + Ammonia + NADH + H+ (R00243, EC 1.4.1.2). Catalysed by glutamate dehydrogenase: gdh (G8J22_00099).
- Ammonia <=> Carbamoyl phosphate. ATP + Ammonia + HCO3- <=> ADP + Carbamoyl phosphate + H2O (R00150, EC 2.7.2.2). Catalysed by carbamate kinase: arcC1_1 (G8J22_00251), arcC1_2 (G8J22_00255), arcC1_3 (G8J22_00263), arcC1_4 (G8J22_00460).
- L-Glutamate <=> Ammonia. L-Glutamate + NADP+ + H2O <=> 2-Oxoglutarate + Ammonia + NADPH + H+ (R00248, EC 1.4.1.4). Catalysed by glutamate dehydrogenase (NADP+): gdhA (G8J22_00096).
- L-Arginine <=> L-Citrulline. L-Arginine + H2O <=> L-Citrulline + Ammonia (R00552, EC 3.5.3.6). Catalysed by arginine deiminase: arcA (G8J22_00458).
- L-Glutamine => Ammonia. L-Glutamine + H2O <=> L-Glutamate + Ammonia (R00256, EC 3.5.1.2, 6.3.5.5). Catalysed by carbamoyl-phosphate synthase large subunit: carB_2, carB_1; carbamoyl-phosphate synthase small subunit: carA_2, carA_1; phosphoribosylformylglycinamidine synthase subunit PurQ / glutaminase: purQ (G8J22_00326).

## Modules complete in this genome
- Ornithine biosynthesis, glutamate => ornithine (M00028)
- Arginine biosynthesis, ornithine => arginine (M00844)
